A KEGG organism pathway
Organism: Acinetobacter lwoffii (Prokaryotes > Bacteria > other Gammaproteobacteria > Acinetobacter)
The steps and any description are KEGG's general ones. This genome's genes are matched to them by orthology.

Reaction sequence 1:
1) Pyruvate + Thiamin diphosphate => 2-(alpha-Hydroxyethyl)thiamine diphosphate. Pyruvate + Thiamin diphosphate <=> 2-(alpha-Hydroxyethyl)thiamine diphosphate + CO2 (R00014, EC 1.2.4.1). Catalysed by pyruvate dehydrogenase E1 component: aceE (FOB21_10640).
2) 2-(alpha-Hydroxyethyl)thiamine diphosphate + Enzyme N6-(lipoyl)lysine <=> [Dihydrolipoyllysine-residue acetyltransferase] S-acetyldihydrolipoyllysine + Thiamin diphosphate (R03270, EC 1.2.4.1). Catalysed by pyruvate dehydrogenase E1 component: aceE.
3) [Dihydrolipoyllysine-residue acetyltransferase] S-acetyldihydrolipoyllysine <=> Acetyl-CoA + Enzyme N6-(dihydrolipoyl)lysine. Acetyl-CoA + Enzyme N6-(dihydrolipoyl)lysine <=> CoA + [Dihydrolipoyllysine-residue acetyltransferase] S-acetyldihydrolipoyllysine (R02569, EC 2.3.1.12). Catalysed by pyruvate dehydrogenase E2 component (dihydrolipoyllysine-residue acetyltransferase): FOB21_10645.
Alternative to steps 1-3: Pyruvate => Acetyl-CoA. Pyruvate + CoA + NAD+ <=> Acetyl-CoA + CO2 + NADH + H+ (R00209, EC 1.2.1.104). Catalysed by pyruvate dehydrogenase E1 component: aceE; dihydrolipoyl dehydrogenase: lpdA (FOB21_14455), FOB21_07105; pyruvate dehydrogenase E2 component (dihydrolipoyllysine-residue acetyltransferase): FOB21_10645.
4) Enzyme N6-(dihydrolipoyl)lysine <=> Enzyme N6-(lipoyl)lysine. Enzyme N6-(dihydrolipoyl)lysine + NAD+ <=> Enzyme N6-(lipoyl)lysine + NADH + H+ (R07618, EC 1.8.1.4). Catalysed by dihydrolipoyl dehydrogenase: lpdA, FOB21_07105.

Reaction sequence 2:
1) Acetyl-CoA <=> Acetyl phosphate. Acetyl-CoA + Orthophosphate <=> CoA + Acetyl phosphate (R00230, EC 2.3.1.8). Catalysed by phosphate acetyltransferase: FOB21_12190.
2) Acetyl phosphate <=> Acetate. ATP + Acetate <=> ADP + Acetyl phosphate (R00315, EC 2.7.2.1). Catalysed by acetate kinase: FOB21_12195.

Reaction sequence 3:
1) Phosphoenolpyruvate + CO2 => Oxaloacetate. Orthophosphate + Oxaloacetate <=> H2O + Phosphoenolpyruvate + CO2 (R00345, EC 4.1.1.31). Catalysed by phosphoenolpyruvate carboxylase: FOB21_09720.
2) Oxaloacetate <=> (S)-Malate. (S)-Malate + NAD+ <=> Oxaloacetate + NADH + H+ (R00342, EC 1.1.1.37). Catalysed by malate dehydrogenase: FOB21_07180.

Further reactions:
(S)-Malate <=> Pyruvate + CO2. (S)-Malate + NADP+ <=> Pyruvate + CO2 + NADPH + H+ (R00216, EC 1.1.1.40). Catalysed by malate dehydrogenase (oxaloacetate-decarboxylating)(NADP+): FOB21_05310.
Pyruvate <=> Phosphoenolpyruvate. ATP + Pyruvate + H2O <=> AMP + Phosphoenolpyruvate + Orthophosphate (R00199, EC 2.7.9.2). Catalysed by pyruvate, water dikinase: ppsA (FOB21_02775).
Acetyl phosphate => Acetate. Acetyl phosphate + H2O <=> Acetate + Orthophosphate (R00317, EC 3.6.1.7). Catalysed by acylphosphatase: FOB21_03335.
Acetate <=> Acetyl adenylate. ATP + Acetate <=> Diphosphate + Acetyl adenylate (R00316, EC 6.2.1.1). Catalysed by acetyl-CoA synthetase: FOB21_01435, FOB21_02715, acs (FOB21_10735).
Acetyl adenylate <=> Acetyl-CoA. Acetyl adenylate + CoA <=> AMP + Acetyl-CoA (R00236, EC 6.2.1.1). Catalysed by acetyl-CoA synthetase: FOB21_01435, FOB21_02715, acs.
Acetyl-CoA => Acetoacetyl-CoA. 2 Acetyl-CoA <=> CoA + Acetoacetyl-CoA (R00238, EC 2.3.1.9). Catalysed by acetyl-CoA C-acetyltransferase: FOB21_01990, FOB21_06570, FOB21_06605, FOB21_02925.
Acetyl-CoA => (S)-Malate. (S)-Malate + CoA <=> Acetyl-CoA + H2O + Glyoxylate (R00472, EC 2.3.3.9). Catalysed by malate synthase: FOB21_03030.
(S)-Malate <=> Pyruvate. (S)-Malate + NAD+ <=> Pyruvate + CO2 + NADH + H+ (R00214, EC 1.1.1.38). Catalysed by malate dehydrogenase (oxaloacetate-decarboxylating): maeA (FOB21_00025), maeA (FOB21_09350).
Acetate <=> Acetyl-CoA. Succinyl-CoA + Acetate <=> Acetyl-CoA + Succinate (R10343, EC 2.8.3.18). Catalysed by succinyl-CoA:acetate CoA-transferase: FOB21_11375.
Acetyl-CoA => Malonyl-CoA. ATP + Acetyl-CoA + HCO3- <=> ADP + Orthophosphate + Malonyl-CoA (R00742, EC 6.4.1.2). Catalysed by acetyl-CoA carboxylase, biotin carboxylase subunit: accC (FOB21_01185); acetyl-CoA carboxylase carboxyl transferase subunit alpha: FOB21_12760; acetyl-CoA carboxylase carboxyl transferase subunit beta: FOB21_06840; acetyl-CoA carboxylase biotin carboxyl carrier protein: accB (FOB21_01190).
Acetyl-CoA => alpha-Isopropylmalate. alpha-Isopropylmalate + CoA <=> Acetyl-CoA + 3-Methyl-2-oxobutanoic acid + H2O (R01213, EC 2.3.3.13). Catalysed by 2-isopropylmalate synthase: leuA (FOB21_12130).
Oxaloacetate <=> Phosphoenolpyruvate. GTP + Oxaloacetate <=> GDP + Phosphoenolpyruvate + CO2 (R00431, EC 4.1.1.32). Catalysed by phosphoenolpyruvate carboxykinase (GTP): FOB21_14560.
Oxaloacetate <=> Phosphoenolpyruvate. ITP + Oxaloacetate <=> IDP + Phosphoenolpyruvate + CO2 (R00726, EC 4.1.1.32). Catalysed by phosphoenolpyruvate carboxykinase (GTP): FOB21_14560.
(S)-Malate <=> Fumarate. (S)-Malate <=> Fumarate + H2O (R01082, EC 4.2.1.2). Catalysed by fumarate hydratase, class I: FOB21_12180; fumarate hydratase, class II: fumC (FOB21_01240).
(S)-Lactate => Pyruvate. (S)-Lactate + 2 Ferricytochrome c <=> Pyruvate + 2 Ferrocytochrome c + 2 H+ (R00196, EC 1.1.2.3). Catalysed by L-lactate dehydrogenase (cytochrome): lldD (FOB21_00350).
Ethanol <=> Acetaldehyde. Ethanol + NADP+ <=> Acetaldehyde + NADPH + H+ (R00746, EC 1.1.1.2). Catalysed by alcohol/geraniol dehydrogenase (NADP+): FOB21_09640.
Acetaldehyde <=> Acetyl-CoA. Acetaldehyde + CoA + NAD+ <=> Acetyl-CoA + NADH + H+ (R00228, EC 1.2.1.10). Catalysed by acetaldehyde/propanal dehydrogenase: FOB21_11705.
Acetaldehyde <=> Acetate. Acetaldehyde + NAD+ + H2O <=> Acetate + NADH + H+ (R00710, EC 1.2.1.3). Catalysed by aldehyde dehydrogenase (NAD+): FOB21_03025.
Acetaldehyde <=> Acetate. Acetaldehyde + NADP+ + H2O <=> Acetate + NADPH + H+ (R00711, EC 1.2.1.-). Catalysed by aldehyde dehydrogenase: FOB21_00245, FOB21_09360.
Ethanol <=> Acetaldehyde. Ethanol + NAD+ <=> Acetaldehyde + NADH + H+ (R00754, EC 1.1.1.1). Catalysed by alcohol dehydrogenase: FOB21_02890; S-(hydroxymethyl)glutathione dehydrogenase / alcohol dehydrogenase: FOB21_00780, FOB21_02100; alcohol dehydrogenase: FOB21_00255.
(R)-S-Lactoylglutathione => (R)-Lactate. (R)-S-Lactoylglutathione + H2O <=> Glutathione + (R)-Lactate (R01736, EC 3.1.2.6). Catalysed by hydroxyacylglutathione hydrolase: FOB21_11550, gloB (FOB21_16065).
(R)-Lactaldehyde <=> Methylglyoxal. (R)-Lactaldehyde + NAD+ <=> Methylglyoxal + NADH + H+ (R02527, EC 1.1.1.79). Catalysed by glyoxylate/hydroxypyruvate reductase: FOB21_01510.
(R)-S-Lactoylglutathione <=> Methylglyoxal. (R)-S-Lactoylglutathione <=> Glutathione + Methylglyoxal (R02530, EC 4.4.1.5). Catalysed by lactoylglutathione lyase: gloA (FOB21_15530).

Other genes on the map:
FOB21_15945: bifunctional glyoxylate/hydroxypyruvate reductase B [K00090; EC 1.1.1.79, 1.1.1.81, 1.1.1.215]

This pathway is Pyruvate metabolism - Acinetobacter lwoffii.
KEGG pathway alw00620
Class: Metabolism > Carbohydrate metabolism

Modules complete in this genome:
Phosphate acetyltransferase-acetate kinase pathway, acetyl-CoA => acetate (M00579)
CAM (Crassulacean acid metabolism), dark (M00168)
Pyruvate oxidation, pyruvate => acetyl-CoA (M00307)
